Cofactor and Prosthetic Group Biosynthesis in Maritalea myrionectae DSM 19524
Subsystem of EMBL GEMs Maritalea myrionectae DSM 19524, a genome-scale metabolic model of Maritalea myrionectae DSM 19524. It holds 130 reactions and 98 genes.
The model file names no subsystems; reactions are grouped by the subsystem or pathway that their identifiers have in BiGG, VMH, KEGG or MetaCyc, so a group may be only a fragment of its pathway.

- Chorismate + L-Glutamine -> 4-amino-4-deoxychorismate + L-Glutamate in the cytosol. 4-amino-4-deoxychorismate synthase (EC 2.6.1.85), no gene assigned.
- 4-amino-4-deoxychorismate -> 4-Aminobenzoate + H+ + Pyruvate in the cytosol. 4-aminobenzoate synthase (EC 4.1.3.38), encoded by WP_084633999.1.
- 4-Aminobenzoate + 6-hydroxymethyl-dihydropterin pyrophosphate -> Dihydropteroate + Diphosphate in the cytosol. Dihydropteroate synthase (EC 2.5.1.15), encoded by WP_027835139.1.
- ATP + Dihydropteroate + L-Glutamate -> ADP + 7,8-Dihydrofolate + H+ + Phosphate in the cytosol. Dihydrofolate synthase (EC 6.3.2.17), encoded by WP_027835139.1 or WP_036222955.1.
- 7,8-Dihydrofolate + H+ + Nicotinamide adenine dinucleotide phosphate - reduced <-> Nicotinamide adenine dinucleotide phosphate + 5,6,7,8-Tetrahydrofolate in the cytosol. Dihydrofolate reductase (EC 1.5.1.3), encoded by WP_027834423.1.
- ATP + L-Cysteine + L-Glutamate -> ADP + Gamma-L-Glutamyl-L-cysteine + H+ + Phosphate in the cytosol. Gamma-glutamylcysteine synthetase (EC 6.3.2.2), no gene assigned.
- ATP + Gamma-L-Glutamyl-L-cysteine + Glycine -> ADP + Reduced glutathione + H+ + Phosphate in the cytosol. Glutathione synthetase (EC 6.3.2.3), encoded by WP_027835775.1.
- Formaldehyde + Reduced glutathione <-> Hydroxymethylglutathione in the cytosol. Formaldehyde glutathione ligase (spontaneous) (EC 4.4.1.22), spontaneous (no gene).
- Hydroxymethylglutathione + Nicotinamide adenine dinucleotide <-> S-Formylglutathione + H+ + Nicotinamide adenine dinucleotide - reduced in the cytosol. Formaldehyde dehydrogenase (EC 1.1.1, 1.1.1.284), encoded by WP_027835773.1.
- S-Formylglutathione + H2O -> Formate + Reduced glutathione + H+ in the cytosol. S-Formylglutathione hydralase (EC 3.1.2.12), encoded by WP_027835772.1.
- Oxidized glutathione + H+ + Nicotinamide adenine dinucleotide phosphate - reduced <-> 2 Reduced glutathione + Nicotinamide adenine dinucleotide phosphate in the cytosol. Glutathione oxidoreductase (EC 1.8.1.7), encoded by WP_027833443.1.
- ATP + L-Glutamate + TRNA (Glu) -> AMP + L-Glutamyl-tRNA(Glu) + Diphosphate in the cytosol. Glutamyl-tRNA synthetase (EC 6.1.1.24), encoded by WP_027833436.1 or WP_027835284.1.
- L-Glutamyl-tRNA(Glu) + H+ + Nicotinamide adenine dinucleotide phosphate - reduced -> L-Glutamate 1-semialdehyde + Nicotinamide adenine dinucleotide phosphate + TRNA (Glu) in the cytosol. Glutamyl-tRNA reductase (EC 1.2.1.70), encoded by WP_036221696.1.
- L-Glutamate 1-semialdehyde <-> 5-Amino-4-oxopentanoate in the cytosol. Glutamate-1-semialdehyde aminotransferase (EC 5.4.3.8), no gene assigned.
- 2 5-Amino-4-oxopentanoate -> H+ + 2 H2O + Porphobilinogen in the cytosol. Porphobilinogen synthase (EC 4.2.1.24), encoded by WP_051213835.1.
- H2O + 4 Porphobilinogen -> Hydroxymethylbilane + 4 Ammonium in the cytosol. Hydroxymethylbilane synthase (EC 4.3.1.8), encoded by WP_027835915.1.
- Hydroxymethylbilane -> H2O + Uroporphyrinogen III in the cytosol. Uroporphyrinogen-III synthase (EC 4.2.1.75), encoded by WP_027833991.1.
- 2 S-Adenosyl-L-methionine + Uroporphyrinogen III -> 2 S-Adenosyl-L-homocysteine + Dihydrosirohydrochlorin + H+ in the cytosol. Uroporphyrinogen methyltransferase (EC 2.1.1.107), encoded by WP_027833991.1 or WP_027834380.1.
- Dihydrosirohydrochlorin + Nicotinamide adenine dinucleotide -> H+ + Nicotinamide adenine dinucleotide - reduced + Sirohydrochlorin in the cytosol. Sirohydrochlorin dehydrogenase (NAD) (EC 1.3.1.76), encoded by WP_027834380.1.
- Fe2+ + Sirohydrochlorin -> 3 H+ + Siroheme in the cytosol. Sirohydrochlorin ferrochelatase (EC 4.99.1.4), encoded by WP_027834380.1.
- 4 H+ + Uroporphyrinogen III -> 4 CO2 + Coproporphyrinogen III in the cytosol. Uroporphyrinogen decarboxylase (uroporphyrinogen III) (EC 4.1.1.37), encoded by WP_027835818.1.
- Coproporphyrinogen III + 2 H+ + O2 -> 2 CO2 + 2 H2O + Protoporphyrinogen IX in the cytosol. Coproporphyrinogen oxidase (O2 required) (EC 1.3.3.3), encoded by WP_027834593.1 or WP_027835779.1.
- 1.5 O2 + Protoporphyrinogen IX -> 3 H2O + Protoporphyrin in the cytosol. Protoporphyrinogen oxidase (aerobic) (EC 1.3.3.4), encoded by WP_036223084.1 or WP_084634246.1.
- Fe2+ + Protoporphyrin -> 2 H+ + Protoheme in the cytosol. Ferrochelatase (EC 4.99.1.1), encoded by WP_051213631.1.
- Farnesyl diphosphate + H2O + Protoheme -> Heme O + Diphosphate in the cytosol. Heme O synthase (EC 2.5.1.-), encoded by WP_027833642.1.
- 2 S-Adenosyl-L-methionine + Coproporphyrinogen III -> 2 CO2 + 2 5'-Deoxyadenosine + 2 L-Methionine + Protoporphyrinogen IX in the cytosol. Oxygen Independent coproporphyrinogen-III oxidase (EC 1.3.99.22), encoded by WP_027834629.1 or WP_027835779.1.
- 5'-Deoxyadenosine + H2O -> 5'-deoxyribose + Adenine in the cytosol. 5'-deoxyadenosine nuclosidase, encoded by WP_084634166.1.
- L-Glutamate + 2-Oxo-3-hydroxy-4-phosphobutanoate <-> 2-Oxoglutarate + O-Phospho-4-hydroxy-L-threonine in the cytosol. O-Phospho-4-hydroxy-L-threonine:2-oxoglutarate aminotransferase (EC 2.6.1.52), no gene assigned.
- H2O + O-Phospho-4-hydroxy-L-threonine -> 4-Hydroxy-L-threonine + Phosphate in the cytosol. 4-Hydroxy-L-threonine synthase (EC 4.2.3.1), encoded by WP_027833638.1.
- 1-deoxy-D-xylulose 5-phosphate + Nicotinamide adenine dinucleotide + O-Phospho-4-hydroxy-L-threonine -> CO2 + H+ + 2 H2O + Nicotinamide adenine dinucleotide - reduced + Pyridoxine 5'-phosphate + Phosphate in the cytosol. Pyridoxine 5'-phosphate synthase, encoded by WP_027833379.1 and WP_027834407.1.
- O2 + Pyridoxine 5'-phosphate -> Hydrogen peroxide + Pyridoxal 5'-phosphate in the cytosol. Pyridoxine 5'-phosphate oxidase (EC 1.4.3.5), encoded by WP_036220787.1 or WP_036222566.1.
- D-Alanine + Pyridoxal 5'-phosphate -> Pyridoxamine 5'-phosphate + Pyruvate in the cytosol. D-alanine transaminase, encoded by WP_027835471.1 or WP_051213559.1 or (WP_027835471.1 and WP_051213559.1).
- H2O + O2 + Pyridoxamine 5'-phosphate -> Hydrogen peroxide + Ammonium + Pyridoxal 5'-phosphate in the cytosol. Pyridoxamine 5'-phosphate oxidase (EC 1.4.3.5), encoded by WP_036220787.1 or WP_036222566.1.
- L-Alanine + Pyridoxal 5'-phosphate -> Pyridoxamine 5'-phosphate + Pyruvate in the cytosol. Alanine transaminase, encoded by WP_027835471.1 or WP_051213559.1 or (WP_027835471.1 and WP_051213559.1).
- 5-amino-1-(5-phospho-D-ribosyl)imidazole + H2O -> 4-Amino-2-methyl-5-phosphomethylpyrimidine + 2 Formate + 4 H+ in the cytosol. 4-amino-2-methyl-5-phosphomethylpyrimidine synthetase, encoded by WP_027834745.1.
- 4-Amino-2-methyl-5-phosphomethylpyrimidine + ATP -> 2-Methyl-4-amino-5-hydroxymethylpyrimidine diphosphate + ADP in the cytosol. Phosphomethylpyrimidine kinase (EC 2.7.4.7), encoded by WP_084634137.1.
- 2-Methyl-4-amino-5-hydroxymethylpyrimidine diphosphate + 4-Methyl-5-(2-phosphoethyl)-thiazole + H+ -> Diphosphate + Thiamin monophosphate in the cytosol. Thiamine-phosphate diphosphorylase (EC 2.5.1.3), encoded by WP_027834741.1.
- ATP + Thiamin monophosphate -> ADP + Thiamine diphosphate in the cytosol. Thiamine-phosphate kinase (EC 2.7.4.16), no gene assigned.
- 5-amino-1-(5-phospho-D-ribosyl)imidazole + H2O + Nicotinamide adenine dinucleotide -> 4-Amino-2-methyl-5-phosphomethylpyrimidine + 2 Formate + 3 H+ + Nicotinamide adenine dinucleotide - reduced in the cytosol. 4-amino-2-methyl-5-phosphomethylpyrimidine synthetase, encoded by WP_027834745.1.
- L-Aspartate + H+ -> Beta-Alanine + CO2 in the cytosol. Aspartate 1-decarboxylase (EC 4.1.1.15), encoded by WP_027834561.1.
- Beta-Alanine + ATP + (R)-Pantoate -> AMP + H+ + (R)-Pantothenate + Diphosphate in the cytosol. Pantothenate synthase (EC 6.3.2.1), encoded by WP_027833498.1.
- ATP + (R)-Pantothenate -> D-4'-Phosphopantothenate + ADP + H+ in the cytosol. Pantothenate kinase (EC 2.7.1.33), encoded by WP_027835793.1.
- D-4'-Phosphopantothenate + CTP + L-Cysteine -> N-((R)-4-Phosphopantothenoyl)-L-cysteine + CMP + H+ + Diphosphate in the cytosol. Phosphopantothenate-cysteine ligase (EC 6.3.2.5), encoded by WP_027835728.1.
- N-((R)-4-Phosphopantothenoyl)-L-cysteine + H+ -> CO2 + Pantetheine 4'-phosphate in the cytosol. Phosphopantothenoylcysteine decarboxylase (EC 4.1.1.36), encoded by WP_027835728.1.
- ATP + H+ + Pantetheine 4'-phosphate -> Dephospho-CoA + Diphosphate in the cytosol. Pantetheine-phosphate adenylyltransferase (EC 2.7.7.3), encoded by WP_027835381.1.
- ATP + Dephospho-CoA -> ADP + Coenzyme A + H+ in the cytosol. Dephospho-CoA kinase (EC 2.7.1.24), encoded by WP_036223083.1.
- L-Aspartate + Ubiquinone-8 -> H+ + Iminoaspartate + Ubiquinol-8 in the cytosol. L-aspartate oxidase, encoded by WP_027835067.1.
- Dihydroxyacetone phosphate + Iminoaspartate -> 2 H2O + Phosphate + Quinolinate in the cytosol. Quinolinate synthase (EC 2.5.1.72), encoded by WP_051213634.1.
- 2 H+ + 5-Phospho-alpha-D-ribose 1-diphosphate + Quinolinate -> CO2 + Nicotinate D-ribonucleotide + Diphosphate in the cytosol. Nicotinate-nucleotide diphosphorylase (carboxylating) (EC 2.4.2.19), encoded by WP_027833425.1.
- L-Aspartate + Menaquinone 8 -> H+ + Iminoaspartate + Menaquinol 8 in the cytosol. L-aspartate oxidase, encoded by WP_027835067.1.
- L-Aspartate + Fumarate -> H+ + Iminoaspartate + Succinate in the cytosol. L-aspartate oxidase (EC 1.5.99), encoded by WP_027835067.1.
- L-Aspartate + O2 -> H+ + Hydrogen peroxide + Iminoaspartate in the cytosol. L-aspartate oxidase (EC 1.4.3.16), encoded by WP_027835067.1.
- Dethiobiotin + 2 Sulfur <-> Biotin + Hydrogen sulfide in the cytosol. Biotin synthase (EC 2.8.1.6), no gene assigned.
- GTP + H2O -> Cyclic pyranopterin monophosphate + Diphosphate in the cytosol. Cyclic pyranopterin monophosphate synthase (EC 4.1.99.18), no gene assigned.
- Cyclic pyranopterin monophosphate + Cu2+ + 2 MoaD Protein with thiocarboxylate -> 5 H+ + 2 MoaD Protein with carboxylate + Molybdopterin in the cytosol. Molybdopterin synthase, encoded by WP_027834569.1 and WP_027834570.1.
- ATP + H+ + MoaD Protein with carboxylate -> MoaD Protein with bound AMP + Diphosphate in the cytosol. Molybdopterin synthase sulfurylase, encoded by WP_027834865.1.
- IscS with bound sulfur + MoaD Protein with bound AMP + Nicotinamide adenine dinucleotide - reduced -> AMP + IscS sulfur acceptor protein + MoaD Protein with thiocarboxylate + Nicotinamide adenine dinucleotide in the cytosol. MoaD sulfuration (nadh, assumed), no gene assigned.
- L-Cysteine + IscS sulfur acceptor protein -> L-Alanine + IscS with bound sulfur in the cytosol. ISC Cysteine desulfuration, encoded by WP_027835225.1.
- [2Fe-1S] desulfurated iron-sulfur cluster + IscS with bound sulfur + IscU scaffold protein -> 4 H+ + IscS sulfur acceptor protein + IscU with bound [2Fe-2S] cluster in the cytosol. ISC [2Fe-2S] regeneration, encoded by WP_027835225.1 and WP_027835757.1.
- Flavin adenine dinucleotide reduced + 2 Fe2+ + 2 IscS with bound sulfur + IscU with bound [2Fe-2S] cluster -> Flavin adenine dinucleotide oxidized + 6 H+ + 2 IscS sulfur acceptor protein + IscU with two bound [2Fe-2S] clusters in the cytosol. ISC [2Fe-2S] Synthesis II, encoded by WP_027835225.1 and WP_027835757.1.
- Flavin adenine dinucleotide reduced + 2 H+ + IscU with two bound [2Fe-2S] clusters -> Flavin adenine dinucleotide oxidized + IscU with bound [4Fe-4S] cluster in the cytosol. ISC [4Fe-4S] Reduction, encoded by WP_027835225.1 and WP_027835757.1.
- 4 H+ + IscU with bound [4Fe-4S] cluster -> [4Fe-4S] iron-sulfur cluster + IscU scaffold protein in the cytosol. ISC [4Fe-4S] Transfer, encoded by WP_027835225.1 and WP_027835757.1.
- [4Fe-4S] iron-sulfur cluster + 2 S-Adenosyl-L-methionine + H+ + Nicotinamide adenine dinucleotide + Octanoate (protein bound) -> [2Fe-2S] iron-sulfur cluster + 2 5'-Deoxyadenosine + 2 Fe2+ + Lipoate (protein bound) + 2 L-Methionine + Nicotinamide adenine dinucleotide - reduced in the cytosol. Lipoate synthase, encoded by WP_027835309.1.
- [2Fe-2S] iron-sulfur cluster + S-Adenosyl-L-methionine + Dethiobiotin -> [2Fe-1S] desulfurated iron-sulfur cluster + Biotin + 5'-Deoxyadenosine + H+ + L-Methionine in the cytosol. Biotin synthase, no gene assigned.
- [2Fe-1S] desulfurated iron-sulfur cluster + ATP + H2O + SufBCD scaffold complex + SufSE with bound sulfur -> ADP + 5 H+ + Phosphate + SufBCD with bound [2Fe-2S] cluster + SufSE sulfur acceptor complex in the cytosol. SUF [2Fe-2S] regeneration, encoded by WP_027833539.1 and WP_027835226.1 and WP_027835227.1 and WP_036222554.1 and WP_051213737.1.
- ATP + Flavin adenine dinucleotide reduced + 2 Fe2+ + H2O + SufBCD with bound [2Fe-2S] cluster + 2 SufSE with bound sulfur -> ADP + Flavin adenine dinucleotide oxidized + 7 H+ + Phosphate + SufBCD with two bound [2Fe-2S] clusters + 2 SufSE sulfur acceptor complex in the cytosol. SUF [2Fe-2S] Synthesis II, no gene assigned.
- Flavin adenine dinucleotide reduced + 2 H+ + SufBCD with two bound [2Fe-2S] clusters -> Flavin adenine dinucleotide oxidized + SufBCD with bound [4Fe-4S] cluster in the cytosol. SUF [4Fe-4S] Reduction, encoded by WP_027835226.1 and WP_027835227.1 and WP_051213737.1.
- 4 H+ + SufBCD with bound [4Fe-4S] cluster -> [4Fe-4S] iron-sulfur cluster + SufBCD scaffold complex in the cytosol. SUF [4Fe-4S] Transfer, encoded by WP_027835226.1 and WP_027835227.1 and WP_027835405.1 and WP_051213737.1.
- L-Cysteine + SufSE sulfur acceptor complex -> L-Alanine + SufSE with bound sulfur in the cytosol. SUF Cysteine desulfuration, encoded by WP_027833539.1 and WP_036222554.1.
- 4 H+ + SufBCD with bound [2Fe-2S] cluster -> [2Fe-2S] iron-sulfur cluster + SufBCD scaffold complex in the cytosol. SUF [2Fe-2S] Transfer, encoded by WP_027835226.1 and WP_027835227.1 and WP_027835405.1 and WP_051213737.1.
- 4 H+ + IscU with bound [2Fe-2S] cluster -> [2Fe-2S] iron-sulfur cluster + IscU scaffold protein in the cytosol. ISC [2Fe-2S] Transfer, encoded by WP_027835225.1 and WP_027835757.1.
- ATP + H+ + Molybdopterin -> Adenylated molybdopterin + Diphosphate in the cytosol. Molybdopterin adenylyltransferase (EC 2.7.7.75), encoded by WP_027833599.1.
- Molybdenum cofactor + Adenylated molybdopterin -> AMP + Bis-molybdenum cofactor + Cu2+ in the cytosol. Bis-molybdenum cofactor synthase, encoded by WP_027835292.1.
- Bis-molybdenum cofactor + GTP + H+ -> Bis-molybdopterin mono-guanine dinucleotide + Diphosphate in the cytosol. Bis-molybdopterin guanine dinucleotide synthase (single GDP), encoded by WP_027835411.1.
- Bis-molybdopterin mono-guanine dinucleotide + GTP + H+ -> Bis-molybdopterin guanine dinucleotide + Diphosphate in the cytosol. Bis-molybdopterin guanine dinucleotide synthase, encoded by WP_027835411.1.
- 2 H+ + Molybdate + Adenylated molybdopterin -> AMP + Cu2+ + H2O + Molybdenum cofactor in the cytosol. Molybdenum cofactor synthase, encoded by WP_027835292.1.
- D-Ribulose 5-phosphate -> 3,4-dihydroxy-2-butanone 4-phosphate + Formate + H+ in the cytosol. 3,4-Dihydroxy-2-butanone-4-phosphate synthase (EC 4.1.99.12), encoded by WP_027834633.1.
- 4-(1-D-Ribitylamino)-5-aminouracil + 3,4-dihydroxy-2-butanone 4-phosphate -> 6,7-Dimethyl-8-(1-D-ribityl)lumazine + 2 H2O + Phosphate in the cytosol. Riboflavin synthase (EC 2.5.1.78), encoded by WP_027834632.1 or (WP_027834632.1 and WP_027834634.1).
- 2 6,7-Dimethyl-8-(1-D-ribityl)lumazine -> 4-(1-D-Ribitylamino)-5-aminouracil + Riboflavin in the cytosol. Riboflavin synthase (EC 2.5.1.9), encoded by WP_027834632.1 or WP_027834634.1 or (WP_027834632.1 and WP_027834634.1).
- H+ + Nicotinamide adenine dinucleotide - reduced + Riboflavin -> Nicotinamide adenine dinucleotide + Reduced riboflavin in the cytosol. Flavin reductase (NAD) (EC 1.5.1.41), no gene assigned.
- ATP + Riboflavin -> ADP + FMN + H+ in the cytosol. Riboflavin kinase (EC 2.7.1.26), encoded by WP_027833664.1.
- ATP + FMN + H+ -> Flavin adenine dinucleotide oxidized + Diphosphate in the cytosol. FMN adenylyltransferase (EC 2.7.7.2), encoded by WP_027833664.1.
- FMN + H+ + Nicotinamide adenine dinucleotide - reduced -> Reduced FMN + Nicotinamide adenine dinucleotide in the cytosol. FMN reductase (EC 1.5.1.42), encoded by WP_027833792.1 or WP_036221634.1.
- FMN + H+ + Nicotinamide adenine dinucleotide phosphate - reduced -> Reduced FMN + Nicotinamide adenine dinucleotide phosphate in the cytosol. FMN reductase (EC 1.5.1.39), encoded by WP_036221634.1.
- H+ + O-Succinylbenzoyl-CoA -> 1,4-dihydroxy-2-napthoyl-CoA + H2O in the cytosol. 1,4-dihydroxy-2-napthoyl-CoA synthase, no gene assigned.
- 1,4-dihydroxy-2-napthoyl-CoA + H2O -> Coenzyme A + 1,4-Dihydroxy-2-naphthoate + H+ in the cytosol. 1,4-dihydroxy-2-napthoyl-CoA thioesterase, encoded by WP_027834957.1.
- 1,4-Dihydroxy-2-naphthoate + All-trans-Octaprenyl diphosphate -> 2-Demethylmenaquinone 8 + CO2 + H+ + Diphosphate in the cytosol. 1,4-dihydroxy-2-naphthoate octaprenyltransferase, no gene assigned.
- ATP + 1-deoxy-D-xylulose -> ADP + 1-deoxy-D-xylulose 5-phosphate + H+ in the cytosol. 1-Deoxy-D-xylulose kinase (EC 2.7.1), encoded by WP_027834150.1.
- 1-deoxy-D-xylulose 5-phosphate + H+ + Nicotinamide adenine dinucleotide phosphate - reduced -> 2-C-methyl-D-erythritol 4-phosphate + Nicotinamide adenine dinucleotide phosphate in the cytosol. 1-deoxy-D-xylulose reductoisomerase (EC 1.1.1.267), no gene assigned.
- 2-C-methyl-D-erythritol 4-phosphate + CTP + H+ -> 4-(cytidine 5'-diphospho)-2-C-methyl-D-erythritol + Diphosphate in the cytosol. 2-C-methyl-D-erythritol 4-phosphate cytidylyltransferase (EC 2.7.7.60), encoded by WP_027835312.1.
- 4-(cytidine 5'-diphospho)-2-C-methyl-D-erythritol + ATP -> 2-phospho-4-(cytidine 5'-diphospho)-2-C-methyl-D-erythritol + ADP + H+ in the cytosol. 4-(cytidine 5'-diphospho)-2-C-methyl-D-erythritol kinase (EC 2.7.1.148), encoded by WP_051213171.1.
- 2-phospho-4-(cytidine 5'-diphospho)-2-C-methyl-D-erythritol -> 2-C-methyl-D-erythritol 2,4-cyclodiphosphate + CMP in the cytosol. 2-C-methyl-D-erythritol 2,4-cyclodiphosphate synthase (EC 4.6.1.12), encoded by WP_027835312.1.
- 2-C-methyl-D-erythritol 2,4-cyclodiphosphate + Nicotinamide adenine dinucleotide - reduced -> 1-hydroxy-2-methyl-2-(E)-butenyl 4-diphosphate + H2O + Nicotinamide adenine dinucleotide in the cytosol. 2C-methyl-D-erythritol 2,4 cyclodiphosphate dehydratase, encoded by WP_027835983.1.
- H+ + 1-hydroxy-2-methyl-2-(E)-butenyl 4-diphosphate + Nicotinamide adenine dinucleotide - reduced -> Dimethylallyl diphosphate + H2O + Nicotinamide adenine dinucleotide in the cytosol. 1-hydroxy-2-methyl-2-(E)-butenyl 4-diphosphate reductase (dmpp) (EC 1.17.1.2), encoded by WP_027833586.1 or WP_027835570.1.
- Dimethylallyl diphosphate + Isopentenyl diphosphate -> Geranyl diphosphate + Diphosphate in the cytosol. Dimethylallyltranstransferase (EC 2.5.1.1), encoded by WP_027833597.1 or WP_051214047.1.
- Geranyl diphosphate + Isopentenyl diphosphate -> Farnesyl diphosphate + Diphosphate in the cytosol. Geranyltranstransferase (EC 2.5.1.10), encoded by WP_027833597.1 or WP_051214047.1.
- Farnesyl diphosphate + 5 Isopentenyl diphosphate -> All-trans-Octaprenyl diphosphate + 5 Diphosphate in the cytosol. Octaprenyl pyrophosphate synthase (EC 2.5.1.90), encoded by WP_027833597.1.
- 4-Hydroxybenzoate + All-trans-Octaprenyl diphosphate -> 3-Octaprenyl-4-hydroxybenzoate + Diphosphate in the cytosol. Hydroxybenzoate octaprenyltransferase (EC 2.5.1.39), encoded by WP_027833649.1.
- 3-Octaprenyl-4-hydroxybenzoate + H+ -> 2-Octaprenylphenol + CO2 in the cytosol. Octaprenyl-hydroxybenzoate decarboxylase (EC 4.1.1.98), no gene assigned.
- 2-Octaprenylphenol + 0.5 O2 -> 2-Octaprenyl-6-hydroxyphenol in the cytosol. 2-Octaprenylphenol hydroxylase, encoded by WP_027835727.1.
- Farnesyl diphosphate + 8 Isopentenyl diphosphate -> 8 Diphosphate + Undecaprenyl diphosphate in the cytosol. Undecaprenyl diphosphate synthase (EC 2.5.1, 2.5.1.31, 2.5.1.), encoded by WP_027835278.1.
- H+ + 1-hydroxy-2-methyl-2-(E)-butenyl 4-diphosphate + Nicotinamide adenine dinucleotide - reduced -> H2O + Isopentenyl diphosphate + Nicotinamide adenine dinucleotide in the cytosol. 1-hydroxy-2-methyl-2-(E)-butenyl 4-diphosphate reductase (ipdp) (EC 1.17.1.2), encoded by WP_027833586.1 or WP_027835570.1.
- ATP + L-Cysteine + 1-deoxy-D-xylulose 5-phosphate + L-Tyrosine -> 4-Methyl-5-(2-phosphoethyl)-thiazole + L-Alanine + AMP + CO2 + H+ + H2O + Diphosphate + 4-Hydroxy-benzyl alcohol in the cytosol. Thiazole phosphate synthesis, encoded by WP_027834742.1.
- D-Erythrose 4-phosphate + H2O + Nicotinamide adenine dinucleotide <-> 4-Phospho-D-erythronate + 2 H+ + Nicotinamide adenine dinucleotide - reduced in the cytosol. Erythrose 4-phosphate dehydrogenase (EC 1.2.1.72), encoded by WP_027834973.1.
- 4-Phospho-D-erythronate + Nicotinamide adenine dinucleotide <-> H+ + Nicotinamide adenine dinucleotide - reduced + 2-Oxo-3-hydroxy-4-phosphobutanoate in the cytosol. Erythronate 4-phosphate (4per) dehydrogenase (EC 1.1.1.290), no gene assigned.
- Flavin adenine dinucleotide oxidized + H+ + Nicotinamide adenine dinucleotide - reduced -> Flavin adenine dinucleotide reduced + Nicotinamide adenine dinucleotide in the cytosol. FAD reductase (EC 1.5.1.45), encoded by WP_051213375.1.
- ATP + GDP -> AMP + H+ + Guanosine 3',5'-bis(diphosphate) in the cytosol. GDP diphosphokinase (EC 2.7.6.5), encoded by WP_084634183.1.
- H2O + Guanosine 3',5'-bis(diphosphate) -> GDP + Diphosphate in the cytosol. Guanosine-3',5'-bis(diphosphate) 3'-diphosphatase (EC 3.1.7.2), no gene assigned.
- Reduced glutathione + H2O -> Cys-Gly + L-Glutamate in the periplasm. Glutathione hydralase (periplasmic) (EC 3.4.19, 3.4.19.13), encoded by WP_027834480.1.
- GTP + H2O -> 2-Amino-4-hydroxy-6-(erythro-1,2,3-trihydroxypropyl)dihydropteridine triphosphate + Formate + H+ in the cytosol. GTP cyclohydrolase I (EC 3.5.4.16), encoded by WP_027833877.1 or WP_027834267.1.
- 2-Amino-4-hydroxy-6-(erythro-1,2,3-trihydroxypropyl)dihydropteridine triphosphate + H2O -> Dihydroneopterin monophosphate + H+ + Diphosphate in the cytosol. Dihydroneopterin triphosphate pyrophosphatase (EC 3.6.1.67), encoded by WP_027834560.1 or WP_036220799.1 or WP_036220953.1 or WP_051213987.1.
- Dihydroneopterin monophosphate + H2O -> Dihydroneopterin + Phosphate in the cytosol. Dihydroneopterin monophosphate dephosphorylase (EC 3.6.1.-), encoded by WP_027834560.1 or WP_036220953.1 or WP_051213987.1.
- Dihydroneopterin <-> 6-hydroxymethyl dihydropterin + Glycolaldehyde in the cytosol. Dihydroneopterin aldolase reversible (EC 4.1.2.25), encoded by WP_027833694.1.
- 6-hydroxymethyl dihydropterin + ATP -> 6-hydroxymethyl-dihydropterin pyrophosphate + AMP + H+ in the cytosol. 6-hydroxymethyl-dihydropterin pyrophosphokinase (EC 2.7.6.3), encoded by WP_027835137.1.
- GTP + 3 H2O -> 2,5-Diamino-6-(ribosylamino)-4-(3H)-pyrimidinone 5'-phosphate + Formate + 2 H+ + Diphosphate in the cytosol. GTP cyclohydrolase II (25drapp) (EC 3.5.4.25), encoded by WP_027834633.1.
- 2,5-Diamino-6-(ribosylamino)-4-(3H)-pyrimidinone 5'-phosphate + H+ + H2O -> 5-Amino-6-(5'-phosphoribosylamino)uracil + Ammonium in the cytosol. Diaminohydroxyphosphoribosylaminopryrimidine deaminase (25drapp) (EC 3.5.4.26), encoded by WP_051213553.1.
- 5-Amino-6-(5'-phosphoribosylamino)uracil + H+ + Nicotinamide adenine dinucleotide phosphate - reduced -> 5-Amino-6-(5'-phosphoribitylamino)uracil + Nicotinamide adenine dinucleotide phosphate in the cytosol. 5-amino-6-(5-phosphoribosylamino)uracil reductase (EC 1.1.1.193), encoded by WP_051213553.1.
- 5-Amino-6-(5'-phosphoribitylamino)uracil + H2O -> 4-(1-D-Ribitylamino)-5-aminouracil + Phosphate in the cytosol. Pyrimidine phosphatase (EC 3.1.3.-), no gene assigned.
- ATP + GTP -> AMP + Guanosine 3'-diphosphate 5'-triphosphate + H+ in the cytosol. GTP diphosphokinase (EC 2.7.6.5), encoded by WP_084634183.1.
- Guanosine 3'-diphosphate 5'-triphosphate + H2O -> GTP + Diphosphate in the cytosol. Guanosine 3'-diphosphate 5'-triphosphate 3'-diphosphatase (EC 3.1.7.2), no gene assigned.
- 4-Amino-5-hydroxymethyl-2-methylpyrimidine + ATP -> 4-Amino-2-methyl-5-phosphomethylpyrimidine + ADP + H+ in the cytosol. Hydroxymethylpyrimidine kinase (ATP) (EC 2.7.1.49), encoded by WP_084634137.1.
- H+ + Octanoyl-ACP (n-C8:0ACP) -> Acyl carrier protein + Octanoate (protein bound) in the cytosol. Lipoyl(octanoyl) transferase, encoded by WP_051213698.1.
- 3-Methyl-2-oxobutanoate + H2O + 5,10-Methylenetetrahydrofolate -> 2-Dehydropantoate + 5,6,7,8-Tetrahydrofolate in the cytosol. 3-methyl-2-oxobutanoate hydroxymethyltransferase (EC 2.1.2.11), encoded by WP_027833497.1.
- 2-Dehydropantoate + H+ + Nicotinamide adenine dinucleotide phosphate - reduced -> Nicotinamide adenine dinucleotide phosphate + (R)-Pantoate in the cytosol. 2-dehydropantoate 2-reductase (EC 1.1.1.169), no gene assigned.
- H2O + Nicotinamide adenine dinucleotide -> AMP + 2 H+ + NMN in the cytosol. NAD diphosphatase (EC 3.6.1.9), encoded by WP_051213658.1.
- ATP + H+ + NMN -> Nicotinamide adenine dinucleotide + Diphosphate in the cytosol. Nicotinamide-nucleotide adenylyltransferase (EC 2.7.7.18), encoded by WP_084633942.1.
- ATP + Nicotinamide adenine dinucleotide -> ADP + H+ + Nicotinamide adenine dinucleotide phosphate in the cytosol. NAD kinase (EC 2.7.1.23), encoded by WP_084634031.1.
- ATP + Deamino-NAD+ + Ammonium -> AMP + H+ + Nicotinamide adenine dinucleotide + Diphosphate in the cytosol. NAD synthase (nh3) (EC 6.3.1.5), encoded by WP_027833437.1.
- H2O + NMN -> Phosphate + N Ribosylnicotinamide C11H15N2O5 in the extracellular space. Nmn hydrolysis (EC 3.1.3.5), encoded by WP_027833879.1.
- H2O + Nicotinamide -> Nicotinate + Ammonium in the cytosol. Nicotinamidase (EC 3.5.1.19), encoded by WP_027835874.1.

Genes: WP_027833638.1, WP_084634166.1, WP_084633999.1, WP_027835471.1, WP_051213559.1, WP_027834745.1, WP_051213553.1, WP_027834561.1, WP_027835067.1, WP_027835292.1, WP_027835411.1, WP_051213171.1, WP_027834593.1, WP_027835779.1, WP_027834629.1, WP_027834633.1, WP_027834423.1, WP_027835139.1, WP_036222955.1, WP_027834957.1, WP_027833694.1, WP_027833597.1, WP_051214047.1, WP_027833586.1, WP_027835570.1, WP_027834560.1, WP_036220953.1, WP_051213987.1, WP_036220799.1, WP_036223083.1, WP_027834150.1, WP_027834973.1, WP_051213375.1, WP_027835773.1, WP_051213631.1, WP_027833664.1, WP_027833792.1, WP_036221634.1, WP_084634183.1, WP_036221696.1, WP_027833436.1, WP_027835284.1, WP_027833443.1, WP_027834480.1, WP_027835775.1, WP_027833877.1, WP_027834267.1, WP_027833649.1, WP_027833642.1, WP_027835915.1, WP_084634137.1, WP_027835137.1, WP_027835225.1, WP_027835757.1, WP_051213698.1, WP_027835309.1, WP_027835983.1, WP_027835312.1, WP_027833497.1, WP_027833599.1, WP_027834569.1, WP_027834570.1, WP_027834865.1, WP_051213658.1, WP_084634031.1, WP_027833437.1, WP_084633942.1, WP_027833879.1, WP_027835874.1, WP_027833425.1, WP_027835727.1, WP_027833498.1, WP_036220787.1, WP_036222566.1, WP_027833379.1, WP_027834407.1, WP_027835793.1, WP_051213835.1, WP_027835728.1, WP_036223084.1, WP_084634246.1, WP_027835381.1, WP_051213634.1, WP_027834632.1, WP_027834634.1, WP_027833539.1, WP_027835226.1, WP_027835227.1, WP_036222554.1, WP_051213737.1, WP_027835405.1, WP_027835772.1, WP_027834380.1, WP_027834742.1, WP_027834741.1, WP_027835278.1, WP_027833991.1, WP_027835818.1